MapMan bin: Lipid metabolism > fatty acid biosynthesis > citrate shuttle > ATP-dependent citrate lyase heterodimer
Species: Pisum sativum
Database: MapMan bin assignment (PLAZA 5.0)
Identifier: 5.1.1.2
Parent bin: Lipid metabolism > fatty acid biosynthesis > citrate shuttle
Child terms with annotated genes: Lipid metabolism > fatty acid biosynthesis > citrate shuttle > ATP-dependent citrate lyase heterodimer > alpha chain (2); Lipid metabolism > fatty acid biosynthesis > citrate shuttle > ATP-dependent citrate lyase heterodimer > beta chain (1)

Lipid metabolism > fatty acid biosynthesis > citrate shuttle > ATP-dependent citrate lyase heterodimer > alpha chain (2):
Psat1g139240, Psat2g102280

Lipid metabolism > fatty acid biosynthesis > citrate shuttle > ATP-dependent citrate lyase heterodimer > beta chain (1):
- Psat1g161480
